Organism: Solanum tuberosum
Source: MapMan bin assignment (Mercator4 v7, UniTato)

Genes assigned to this bin (1):
- Soltu.DM.03G029940

MapMan bin: Vesicle trafficking > vesicle tethering > RAB5-RAB7-dependent pathway > MON1-CCZ1 RAB7 nucleotide exchange factor complex > component *(MON1/SAND)
Identifier: 22.7.5.5.1
Parent bin: Vesicle trafficking > vesicle tethering > RAB5-RAB7-dependent pathway > MON1-CCZ1 RAB7 nucleotide exchange factor complex
